# Cellular respiration > oxidative phosphorylation > cytochrome c oxidase complex > accessory assembly components > metallochaperone component HCC/SCO1

Organism: Digitaria exilis
Source: MapMan bin assignment (PLAZA 5.0)

Genes assigned to this bin (3):
- Dexi1A01G0004760
- Dexi2A01G0016200
- Dexi2B01G0015180

Identifier: 2.4.5.2.9
Parent bin: Cellular respiration > oxidative phosphorylation > cytochrome c oxidase complex > accessory assembly components
